MapMan bin: Photosynthesis > photophosphorylation > photosystem II > LHC-II complex > component LHCq
Species: Setaria viridis
Database: MapMan bin assignment (PLAZA 5.0)
Identifier: 1.1.1.1.5
Parent bin: Photosynthesis > photophosphorylation > photosystem II > LHC-II complex

Genes assigned to this bin (1):
- LOC117843554 (chlorophyll a-b binding protein 7, chloroplastic)
